Organism: Desulfosoma caldarium. Proteins placed by automatic annotation (unreviewed entries).

Sub-pathway: 7,8-dihydrofolate from 2-amino-4-hydroxy-6-hydroxymethyl-7,8-dihydropteridine diphosphate and 4-aminobenzoate
Step 1 of 2: dihydropteroate synthase (EC 2.5.1.15). Genes: EDC27_0288 (A0A3N1VJQ2)
  (7,8-dihydropterin-6-yl)methyl diphosphate + 4-aminobenzoate = 7,8-dihydropteroate + diphosphate [RHEA:19949]
Step 2 of 2: tetrahydrofolate synthase (EC 6.3.2.17); dihydrofolate synthase (EC 6.3.2.12). Genes: EDC27_1414 (A0A3N1UUN8)
  (6S)-5,6,7,8-tetrahydrofolyl-(gamma-L-Glu)(n) + L-glutamate + ATP = (6S)-5,6,7,8-tetrahydrofolyl-(gamma-L-Glu)(n+1) + ADP + phosphate + H(+) [RHEA:10580]
  7,8-dihydropteroate + L-glutamate + ATP = 7,8-dihydrofolate + ADP + phosphate + H(+) [RHEA:23584]
  (6R)-5,10-methylenetetrahydrofolyl-(gamma-L-Glu)(n) + L-glutamate + ATP = (6R)-5,10-methylenetetrahydrofolyl-(gamma-L-Glu)(n+1) + ADP + phosphate + H(+) [RHEA:51912]
  10-formyltetrahydrofolyl-(gamma-L-Glu)(n) + L-glutamate + ATP = 10-formyltetrahydrofolyl-(gamma-L-Glu)(n+1) + ADP + phosphate + H(+) [RHEA:51904]

Not placed at a step:
Other members. Genes: EDC27_1957 (A0A3N1UM12)

Pathway: tetrahydrofolate biosynthesis (cofactor biosynthesis) in Desulfosoma caldarium.
